FMN biosynthesis in Luteimonas granuli

Class: Cofactor biosynthesis. Proteins placed by automatic annotation (unreviewed entries).

Sub-pathway: FMN from riboflavin (ATP route)
Step 1 of 1: riboflavin kinase (EC 2.7.1.26); FAD synthase (EC 2.7.7.2). Genes: FPZ22_02915 (A0A518N219)
  riboflavin + ATP = FMN + ADP + H(+) [RHEA:14357]
  FMN + ATP + H(+) = FAD + diphosphate [RHEA:17237]
